Pyridoxal 5'-phosphate biosynthesis

Organism: Oryza punctata
Source: Plant Reactome R-OPU-1119594; GO: pyridoxal 5'-phosphate biosynthetic process (GO:0042823)

Inferred computationally, by protein orthology, from the curated rice pathway; names of forms and residue numbers follow that pathway's proteins.

Parent pathway: Cofactor biosyntheses

Steps (the source gives no order):

Step 1: 1-deoxy-D-xylulose-5-phosphate synthase
Reaction: D-glyceraldehyde-3-phosphate + PYR => 1-deoxy-D-xylulose 5-phosphate + CO2
Location: cytosol
Enzyme or catalyst: 1-deoxy-D-xylulose-5-phosphate synthase, 1-deoxy-D-xylulose-5-phosphate synthase activity (EC 2.2.1.7)
Where:
  D-glyceraldehyde-3-phosphate = glyceraldehyde 3-phosphate
  PYR = pyruvate
  1-deoxy-D-xylulose-5-phosphate synthase = any of OPUNC05G14300, OPUNC07G05600, OPUNC06G02590
Leads on, in another pathway, to: 2-C-methyl-D-erythritol-4-phosphate+NADP+->1-deoxy-D-xylulose 5-phosphate+NADPH (in Methylerythritol phosphate pathway)

Step 2: pyridoxal 5'-phosphate synthase
Reaction: PDXP + O2 => H2O2 + PXLP
Location: cytosol
Enzyme or catalyst: pyridoxal 5'-phosphate synthase, pyridoxamine phosphate oxidase activity (EC 1.4.3.5)
Where:
  PDXP = pyridoxine 5'-phosphate
  PXLP = pyridoxal 5'-phosphate(2-)
  pyridoxal 5'-phosphate synthase = any of Homologues of pyridoxamine 5'-phosphate oxidase family protein (LOC_OS03G02450.1), OPUNC02G02960, OPUNC10G07100
  Homologues of pyridoxamine 5'-phosphate oxidase family protein (LOC_OS03G02450.1) = any of OPUNC03G01120

Genes (6): OPUNC02G02960, OPUNC03G01120, OPUNC05G14300, OPUNC06G02590, OPUNC07G05600, OPUNC10G07100